Acetoin degradation in Pseudonocardia petroleophila

Class: Ketone degradation. Proteins placed by automatic annotation (unreviewed entries).

Other members. Genes: H6H00_29715 (A0A7G7MHB1)
